Pathway: ABC transporters - Phycisphaera mikurensis
KEGG pathway phm02010
Organism: Phycisphaera mikurensis (Prokaryotes > Bacteria > Planctomycetota > Phycisphaera)
Derived from the reference map by orthology, which does not show that the pathway is active here.
Class: Environmental Information Processing > Membrane transport

The ATP-binding cassette (ABC) transporters form one of the largest known protein families, and are widespread in bacteria, archaea, and eukaryotes. They couple ATP hydrolysis to active transport of a wide variety of substrates such as ions, sugars, lipids, sterols, peptides, proteins, and drugs. The structure of a prokaryotic ABC transporter usually consists of three components; typically two integral membrane proteins each having six transmembrane segments, two peripheral proteins that bind and hydrolyze ATP, and a periplasmic (or lipoprotein) substrate-binding protein. Many of the genes for the three components form operons as in fact observed in many bacterial and archaeal genomes. On the other hand, in a typical eukaryotic ABC transporter, the membrane spanning protein and the ATP-binding protein are fused, forming a multi-domain protein with the membrane-spanning domain (MSD) and the nucleotide-binding domain (NBD).

[Interactions and regulation (reference wiring, genes placed by orthology)]
* Key: -> activation, -| inhibition, => induced expression, =| repressed expression, --- binding, -+- dissociation, ..> indirect effect, -/- lost interaction, ... state change.
* Orthophosphate is linked to the complex of PSMK_19470 [pstB] + PSMK_19460 [pstA] + PSMK_19450 [pstC] + PSMK_19440 [pstS] (relation type not given)
* Nitrate/Nitrite/Cyanate is linked to the complex of PSMK_20370 [nrtD] + PSMK_20380 [nrtC] + PSMK_20390 [nrtB] + PSMK_20400 [nrtA] (relation type not given)
* Lipopolysaccharide is linked to the complex of PSMK_04250 [wzt]/PSMK_13680 [wzt] + PSMK_04240 [wzm]/PSMK_13690 [wzm] (relation type not given)
* Sodium cation is linked to the complex of PSMK_20100 [natA] + PSMK_20110 [natB] (relation type not given)
* Fe3+ is linked to the complex of PSMK_24710 [afuC] + PSMK_18310 [afuB]/PSMK_24720 [afuB] + PSMK_24730 [afuA]/PSMK_24300 [afuA] (relation type not given)
* Molybdate is linked to the complex of PSMK_19140 [modB] + PSMK_19130 [modA] (relation type not given)
* Lipoprotein is linked to the complex of PSMK_12430 [lolD] + PSMK_12440 [lolC_E_F] (relation type not given)
* Lipopolysaccharide is linked to the complex of PSMK_01830 [lptB] + PSMK_15800 [lptG] + PSMK_15780 [lptF] (relation type not given)
* Maltose/Maltodextrin is linked to PSMK_08170 [msmX] (relation type not given)
* Betaine/Choline/L-Proline is linked to the complex of PSMK_20740 [opuA] + PSMK_20730 [opuC] (relation type not given)
* Galactose oligosaccharide/Cyclomaltodextrin/Maltodextrin is linked to PSMK_08170 [msmX] (relation type not given)
* Melibiose/Raffinose/Isomaltotriose is linked to the complex of PSMK_08170 [msmX] + PSMK_17840 [msmF] (relation type not given)
* Mannitol/D-Sorbitol is linked to PSMK_08170 [msmX] (relation type not given)
* Urea is linked to the complex of urtE/PSMK_12230 [urtE] + urtD/PSMK_12220 [urtD] + urtC + urtB/PSMK_12210 [urtB] + urtA/PSMK_12200 [urtA] (relation type not given)
* Sucrose/Maltose/alpha,alpha-Trehalose is linked to PSMK_08170 [msmX] (relation type not given)
* Oligopeptide is linked to the complex of PSMK_07270 [oppC] + PSMK_24080 [oppB] + PSMK_24070 [oppA] (relation type not given)
* Cellobiose is linked to PSMK_08170 [msmX] (relation type not given)
* Chitobiose is linked to the complex of PSMK_13020 [chiG] + PSMK_13010 [chiF] + PSMK_13000 [chiE] (relation type not given)
* alpha-1,5-L-Arabinobiose/alpha-1,5-L-Arabinotriose/alpha-1,5-L-Arabinotetraose is linked to the complex of PSMK_08170 [msmX] + PSMK_05340 [araQ] + PSMK_05330 [araP] + PSMK_05320 [araN] (relation type not given)
* Chitobiose is linked to PSMK_08170 [msmX] (relation type not given)
* Phospholipid is linked to the complex of PSMK_20630 [mlaF]/PSMK_21930 [mlaF] + PSMK_01460 [mlaE]/PSMK_21940 [mlaE] + PSMK_20620 [mlaD]/PSMK_16770 [mlaD] (relation type not given)
* D-Glucose/D-Mannose is linked to PSMK_08170 [msmX] (relation type not given)
* Fe2+/Manganese is linked to the complex of PSMK_30920 [sitB] + PSMK_30940 [sitD] + PSMK_30930 [sitC] + PSMK_30910 [sitA] (relation type not given)

[Genes]
* PSMK_20400: putative nitrate ABC transporter substrate binding protein [K15576]
* PSMK_20390: putative nitrate ABC transporter permease protein [K15577]
* PSMK_20380: putative nitrate ABC transporter ATP-binding protein [K15578; EC 7.3.2.4]
* PSMK_20370: putative nitrate ABC transporter ATP-binding protein [K15579]
* PSMK_19130: putative molybdenum ABC transporter substrate binding protein [K02020]
* PSMK_19140: putative molybdenum ABC transporter permease protein [K02018]
* PSMK_24730: putative iron ABC transporter substrate binding protein [K02012]
* PSMK_24300: putative ABC transporter substrate binding protein [K02012]
* PSMK_18310: putative ABC transporter permease protein [K02011]
* PSMK_24720: putative iron ABC transporter permease protein [K02011]
* PSMK_24710: putative iron ABC transporter ATP-binding protein [K02010; EC 7.2.2.7]
* PSMK_20730: putative ABC transporter substrate binding protein/permease protein [K05845]
* PSMK_20740: putative ABC transporter ATP-binding protein [K05847; EC 7.6.2.9]
* PSMK_08170: putative ABC transporter ATP-binding protein [K10112; EC 7.5.2.-]
* PSMK_17840: putative ABC transporter substrate binding protein/permease protein [K10118]
* PSMK_13000: putative ABC transporter substrate binding protein [K17244]
* PSMK_13010: putative ABC transporter permease protein [K17245]
* PSMK_13020: putative ABC transporter permease protein [K17246]
* PSMK_05320: putative ABC transporter substrate binding protein [K17234]
* PSMK_05330: putative ABC transporter permease protein [K17235]
* PSMK_05340: putative ABC transporter permease protein [K17236]
* PSMK_20620: hypothetical protein [K02067]
* PSMK_16770: hypothetical protein [K02067]
* PSMK_01460: hypothetical membrane protein [K02066]
* PSMK_21940: putative ABC transporter permease protein [K02066]
* PSMK_20630: putative ABC transporter ATP-binding protein [K02065]
* PSMK_21930: putative ABC transporter ATP-binding protein [K02065]
* PSMK_19440: putative phosphate ABC transporter substrate binding protein [K02040]
* PSMK_19450: putative phosphate ABC transporter permease protein [K02037]
* PSMK_19460: putative phosphate ABC transporter permease protein [K02038]
* PSMK_19470: putative phosphate ABC transporter ATP-binding protein [K02036; EC 7.3.2.1]
* urtA (PSMK_27740): putative urea ABC transporter substrate -binding protein [K11959]
* PSMK_12200: putative urea ABC transporter substrate binding protein [K11959]
* urtB (PSMK_27730): putative urea ABC transporter permease protein [K11960]
* PSMK_12210: putative urea ABC transporter permease protein [K11960]
* urtC (PSMK_27720): putative urea ABC transporter permease protein [K11961]
* urtD (PSMK_27710): putative urea ABC transporter ATP-binding protein [K11962]
* PSMK_12220: putative urea ABC transporter ATP-binding protein [K11962]
* PSMK_12230: putative urea ABC transporter ATP-binding protein [K11963]
* urtE (PSMK_27700): putative urea ABC transporter ATP-binding protein [K11963]
* PSMK_24070: putative ABC transporter substrate binding protein [K15580]
* PSMK_24080: putative ABC transporter permease protein [K15581]
* PSMK_07270: putative ABC transporter permease protein [K15582]
* PSMK_30910: iron ABC transporter substrate binding protein [K11604]
* PSMK_30930: iron ABC transporter permease protein [K11605]
* PSMK_30940: iron ABC transporter permease protein [K11606]
* PSMK_30920: iron ABC transporter ATP-binding protein [K11607]
* PSMK_04240: putative polysaccharide ABC transporter permease protein [K09690]
* PSMK_13690: putative polysaccharide ABC transporter permease protein [K09690]
* PSMK_04250: putative polysaccharide ABC transporter ATP-binding protein [K09691; EC 7.5.2.14]
* PSMK_13680: putative polysaccharide ABC transporter ATP-binding protein [K09691; EC 7.5.2.14]
* PSMK_20110: putative ABC transporter permease protein [K09696]
* PSMK_20100: putative ABC transporter ATP-binding protein [K09697; EC 7.2.2.4]
* PSMK_12440: hypothetical membrane protein [K09808]
* PSMK_12430: putative ABC transporter ATP-binding protein [K09810; EC 7.6.2.-]
* PSMK_15780: hypothetical protein [K07091]
* PSMK_15800: hypothetical protein [K11720]
* PSMK_01830: putative ABC transporter ATP-binding protein [K06861; EC 7.5.2.5]
* PSMK_06310: putative ABC transporter permease/ATP-binding protein [K11085; EC 7.5.2.6]
